A KEGG organism pathway
Organism: Corynebacterium wankanglinii (Prokaryotes > Bacteria > Actinomycetota > Corynebacterium)
The steps and any description are KEGG's general ones. This genome's genes are matched to them by orthology.

Reaction sequence 1 (genes listed for only part of it):
(1) L-Aspartate => 4-Phospho-L-aspartate. ATP + L-Aspartate <=> ADP + 4-Phospho-L-aspartate (R00480, EC 2.7.2.4). Catalysed by aspartate kinase: IA203_01350.
(2) 4-Phospho-L-aspartate => L-Aspartate 4-semialdehyde. L-Aspartate 4-semialdehyde + Orthophosphate + NADP+ <=> 4-Phospho-L-aspartate + NADPH + H+ (R02291, EC 1.2.1.11). Catalysed by aspartate-semialdehyde dehydrogenase: IA203_01355.
(3) L-Aspartate 4-semialdehyde <=> L-Homoserine. L-Homoserine + NAD+ <=> L-Aspartate 4-semialdehyde + NADH + H+ (R01773, EC 1.1.1.3). Catalysed by homoserine dehydrogenase: IA203_05375. Alternatively: L-Homoserine + NADP+ <=> L-Aspartate 4-semialdehyde + NADPH + H+ (R01775, EC 1.1.1.3). Catalysed by homoserine dehydrogenase: IA203_05375.
(4) L-Homoserine <=> O-Succinyl-L-homoserine. Succinyl-CoA + L-Homoserine <=> CoA + O-Succinyl-L-homoserine (R01777, EC 2.3.1.46). Catalysed by homoserine O-acetyltransferase/O-succinyltransferase: IA203_02860.
(5) O-Succinyl-L-homoserine => L-Cystathionine. Reaction R03260. No gene is listed for this step.
(6) From the product of step 3: L-Homoserine => O-Phospho-L-homoserine. ATP + L-Homoserine <=> ADP + O-Phospho-L-homoserine (R01771, EC 2.7.1.39). Catalysed by homoserine kinase: IA203_05380.
(7) O-Phospho-L-homoserine => L-Cystathionine. Reaction R13363. No gene is listed for this step.
(8) L-Cystathionine => L-Homocysteine. L-Cystathionine + H2O <=> L-Homocysteine + Ammonia + Pyruvate (R01286, EC 4.4.1.13). Catalysed by cysteine-S-conjugate beta-lyase: IA203_09120.
(9) L-Homocysteine => L-Methionine. 5-Methyltetrahydropteroyltri-L-glutamate + L-Homocysteine <=> Tetrahydropteroyltri-L-glutamate + L-Methionine (R04405, EC 2.1.1.14). Catalysed by 5-methyltetrahydropteroyltriglutamate--homocysteine methyltransferase: metE (IA203_00815).

Further reactions:
- L-Methionine => S-Adenosyl-L-methionine. Orthophosphate + Diphosphate + S-Adenosyl-L-methionine <=> ATP + L-Methionine + H2O (R00177, EC 2.5.1.6). Catalysed by S-adenosylmethionine synthetase: IA203_06925.
- 5'-Methylthioadenosine => S-Methyl-5-thio-D-ribose 1-phosphate. 5'-Methylthioadenosine + Orthophosphate <=> Adenine + S-Methyl-5-thio-D-ribose 1-phosphate (R01402, EC 2.4.2.28). Catalysed by purine-nucleoside/S-methyl-5'-thioadenosine phosphorylase / adenosine deaminase: pgeF (IA203_08185).
- S-Ribosyl-L-homocysteine => L-Homocysteine. S-Ribosyl-L-homocysteine <=> (S)-4,5-Dihydroxypentane-2,3-dione + L-Homocysteine (R01291, EC 4.4.1.21). Catalysed by S-ribosylhomocysteine lyase: IA203_04440.
- Methanethiol => L-Methionine. O-Acetyl-L-homoserine + Methanethiol <=> L-Methionine + Acetate (R00651, EC 2.5.1.49). Catalysed by O-acetylhomoserine (thiol)-lyase: IA203_02865.
- L-Homoserine => O-Acetyl-L-homoserine. Acetyl-CoA + L-Homoserine <=> CoA + O-Acetyl-L-homoserine (R01776, EC 2.3.1.31). Catalysed by homoserine O-acetyltransferase/O-succinyltransferase: IA203_02860.
- O-Acetyl-L-homoserine => L-Homocysteine. O-Acetyl-L-homoserine + Hydrogen sulfide <=> L-Homocysteine + Acetate (R01287, EC 2.5.1.49). Catalysed by O-acetylhomoserine (thiol)-lyase: IA203_02865.
- O-Acetyl-L-homoserine => L-Homocysteine. O-Acetyl-L-homoserine + Thiosulfate + Thioredoxin + H+ <=> L-Homocysteine + Sulfite + Thioredoxin disulfide + Acetate (R02026). Catalysed by O-acetylhomoserine (thiol)-lyase: IA203_02865.
- L-Cysteine <=> Pyruvate. L-Cysteine + H2O <=> Hydrogen sulfide + Pyruvate + Ammonia (R00782, EC 4.4.1.13). Catalysed by cysteine-S-conjugate beta-lyase: IA203_09120.
- Mercaptopyruvate => 3-Mercaptolactate. 3-Mercaptolactate + NAD+ <=> Mercaptopyruvate + NADH + H+ (R03104, EC 1.1.1.27). Catalysed by L-lactate dehydrogenase: IA203_05180.
- L-Cystine => Thiocysteine. L-Cystine + H2O <=> Pyruvate + Ammonia + Thiocysteine (R02408, EC 4.4.1.13). Catalysed by cysteine-S-conjugate beta-lyase: IA203_09120.
- L-Serine => Dehydroalanine. L-Serine <=> Dehydroalanine + H2O (R00590, EC 4.3.1.17). Catalysed by L-serine dehydratase: IA203_07085.
- O-Phospho-L-serine <=> 3-Phosphonooxypyruvate. O-Phospho-L-serine + 2-Oxoglutarate <=> 3-Phosphonooxypyruvate + L-Glutamate (R04173, EC 2.6.1.52). Catalysed by phosphoserine aminotransferase: IA203_03765.
- 3-Phosphonooxypyruvate <=> 3-Phospho-D-glycerate. 3-Phospho-D-glycerate + NAD+ <=> 3-Phosphonooxypyruvate + NADH + H+ (R01513, EC 1.1.1.95). Catalysed by D-3-phosphoglycerate dehydrogenase / 2-oxoglutarate reductase: IA203_05735.
- (2R)-3-Sulfolactate <=> 3-Sulfopyruvate. (2R)-3-Sulfolactate + NAD+ <=> 3-Sulfopyruvate + NADH + H+ (R07136, EC 1.1.1.37). Catalysed by malate dehydrogenase: IA203_09360.

Name of this pathway: Cysteine and methionine metabolism - Corynebacterium wankanglinii
KEGG pathway cwk00270
Class: Metabolism > Amino acid metabolism

Cysteine and methionine are sulfur-containing amino acids. Cysteine is synthesized from serine through different pathways in different organism groups. In bacteria and plants, cysteine is converted from serine (via acetylserine) by transfer of hydrogen sulfide. In animals, methionine-derived homocysteine is used as sulfur source and its condensation product with serine (cystathionine) is converted to cysteine. Cysteine is metabolized to pyruvate in multiple routes. Methionine is an essential amino acid, which animals cannot synthesize. In bacteria and plants, methionine is synthesized from aspartate. S-Adenosylmethionine (SAM), synthesized from methionine and ATP, is a methyl group donor in many important transfer reactions including DNA methylation for regulation of gene expression. SAM may also be used to regenerate methionine in the methionine salvage pathway.
